Pathway: Base excision repair - Macaca mulatta (rhesus monkey)
KEGG pathway mcc03410
Organism: Macaca mulatta (rhesus monkey) (Eukaryotes > Animals > Mammals > Primates)
The steps and any description are KEGG's general ones. This genome's genes are matched to them by orthology.
Class: Genetic Information Processing > Replication and repair

Base excision repair (BER) is the predominant DNA damage repair pathway for the processing of small base lesions, derived from oxidation and alkylation damages. BER is normally defined as DNA repair initiated by lesion-specific DNA glycosylases and completed by either of the two sub-pathways: short-patch BER where only one nucleotide is replaced and long-patch BER where 2-13 nucleotides are replaced. Each sub-pathway of BER relies on the formation of protein complexes that assemble at the site of the DNA lesion and facilitate repair in a coordinated fashion. This process of complex formation appears to provide an increase in specificity and efficiency to the BER pathway, thereby facilitating the maintenance of genome integrity by preventing the accumulation of highly toxic repair intermediates.

Genes
* POLE (698023): DNA polymerase epsilon catalytic subunit A isoform X1 [K02324; EC 2.7.7.7]
* POLE2 (707526): DNA polymerase epsilon subunit 2 isoform X1 [K02325; EC 2.7.7.7]
* POLE3 (705074): DNA polymerase epsilon subunit 3 [K02326; EC 2.7.7.7]
* POLD2 (700100): DNA polymerase delta subunit 2 [K02328]
* POLB (704801): DNA polymerase beta [K02330; EC 2.7.7.7, 4.2.99.-]
* POLG (699750): DNA polymerase subunit gamma-1 isoform X1 [K02332; EC 2.7.7.7]
* POLG2 (717856): DNA polymerase gamma 2 [K02333]
* POLD3 (693601): DNA polymerase delta subunit 3 isoform X1 [K03504]
* POLD4 (712632): DNA polymerase delta subunit 4 [K03505]
* POLE4 (710562): DNA polymerase epsilon subunit 4 [K03506; EC 2.7.7.7]
* POLL (711924): DNA polymerase lambda [K03512; EC 2.7.7.7, 4.2.99.-]
* MUTYH (705651): adenine DNA glycosylase isoform X1 [K03575; EC 3.2.2.31]
* UNG (706816): uracil-DNA glycosylase isoform X1 [K03648; EC 3.2.2.27]
* MPG (722257): DNA-3-methyladenine glycosylase [K03652; EC 3.2.2.21]
* OGG1 (700481): N-glycosylase/DNA lyase [K03660; EC 3.2.2.-, 4.2.99.18]
* FEN1 (722348): flap endonuclease 1 [K04799; EC 3.1.-.-]
* PCNA (718006): proliferating cell nuclear antigen [K04802]
* PARG (709432): poly(ADP-ribose) glycohydrolase isoform X1 [K07759; EC 3.2.1.143]
* PNKP (719084): bifunctional polynucleotide phosphatase/kinase [K08073; EC 3.1.3.32, 2.7.1.78]
* NEIL1 (705484): endonuclease 8-like 1 [K10567; EC 3.2.2.-, 4.2.99.18]
* NEIL2 (696647): endonuclease 8-like 2 isoform X1 [K10568; EC 3.2.2.-, 4.2.99.18]
* NEIL3 (699618): endonuclease 8-like 3 [K10569; EC 3.2.2.-, 4.2.99.18]
* LIG1 (718528): DNA ligase 1 isoform X1 [K10747; EC 6.5.1.1, 6.5.1.6, 6.5.1.7]
* RFC1 (698987): replication factor C subunit 1 [K10754]
* RFC4 (100426721): replication factor C subunit 4 [K10755]
* RFC2 (693548): replication factor C subunit 2 [K10755]
* RFC5 (694166): replication factor C subunit 5 [K10756]
* RFC3 (714220): replication factor C subunit 3 [K10756]
* APEX1 (702757): DNA-(apurinic or apyrimidinic site) lyase [K10771; EC 3.1.11.2]
* NTHL1 (694848): endonuclease III-like protein 1 isoform X2 [K10773; EC 3.2.2.-, 4.2.99.18]
* LIG3 (715181): DNA ligase 3 [K10776; EC 6.5.1.1]
* PARP4 (114669838): LOW QUALITY PROTEIN: protein mono-ADP-ribosyltransferase PARP4 [K10798; EC 2.4.2.-]
* PARP3 (699294): protein mono-ADP-ribosyltransferase PARP3 [K10798; EC 2.4.2.-]
* PARP2 (701955): poly [ADP-ribose] polymerase 2 [K10798, K28005; EC 2.4.2.-, 2.4.2.30]
* PARP4 (717978): protein mono-ADP-ribosyltransferase PARP4 [K10798; EC 2.4.2.-]
* SMUG1 (704743): single-strand selective monofunctional uracil DNA glycosylase [K10800; EC 3.2.2.-]
* MBD4 (720557): methyl-CpG-binding domain protein 4 isoform X1 [K10801; EC 3.2.2.-]
* HMGB1 (712849): high mobility group protein B1 [K10802]
* XRCC1 (711457): DNA-repair protein XRCC1 [K10803]
* TDP1 (695338): tyrosyl-DNA phosphodiesterase 1 [K10862; EC 3.1.4.-]
* APTX (702671): aprataxin [K10863; EC 3.6.1.70, 3.6.1.71, 3.6.1.72]
* ADPRS (712758): ADP-ribose glycohydrolase ARH3 [K11687; EC 3.2.1.143]
* TDG (700061): G/T mismatch-specific thymine DNA glycosylase isoform X1 [K20813; EC 3.2.2.29]
* PARP1 (698806): poly [ADP-ribose] polymerase 1 [K24070; EC 2.4.2.30]
